Pentose phosphate pathway in Bifidobacterium oedipodis

Class: Carbohydrate degradation. Proteins placed by automatic annotation (unreviewed entries).

Sub-pathway: D-ribose 5-phosphate from D-ribulose 5-phosphate (non-oxidative stage)
Step 1 of 1: ribose-5-phosphate isomerase (EC 5.3.1.6). Genes: rpiA (G1C95_2311, A0A7Y0ERJ4)
  aldehydo-D-ribose 5-phosphate = D-ribulose 5-phosphate [RHEA:14657]

Sub-pathway: D-glyceraldehyde 3-phosphate and beta-D-fructose 6-phosphate from D-ribose 5-phosphate and D-xylulose 5-phosphate (non-oxidative stage)
Step 2 of 3: transaldolase (EC 2.2.1.2). Genes: tal (G1C95_1431, A0A7Y0EPV1)
  D-sedoheptulose 7-phosphate + D-glyceraldehyde 3-phosphate = D-erythrose 4-phosphate + beta-D-fructose 6-phosphate [RHEA:17053]

Sub-pathway: D-ribulose 5-phosphate from D-glucose 6-phosphate (oxidative stage)
Step 1 of 3: glucose-6-phosphate dehydrogenase (NADP(+)) (EC 1.1.1.49); glucose-6-phosphate dehydrogenase [NAD(P)(+)] (EC 1.1.1.363). Genes: zwf (G1C95_1277, A0A7Y0EPM4)
  D-glucose 6-phosphate + NADP(+) = 6-phospho-D-glucono-1,5-lactone + NADPH + H(+) [RHEA:15841]
Step 2 of 3: 6-phosphogluconolactonase (EC 3.1.1.31). Genes: pgl (G1C95_1275, A0A7Y0EPJ8)
  6-phospho-D-glucono-1,5-lactone + H2O = 6-phospho-D-gluconate + H(+) [RHEA:12556]
Step 3 of 3: phosphogluconate dehydrogenase (NADP(+)-dependent, decarboxylating) (EC 1.1.1.44). Genes: G1C95_1274 (A0A7Y0EPR3)
  6-phospho-D-gluconate + NADP(+) = D-ribulose 5-phosphate + CO2 + NADPH [RHEA:10116]
